A KEGG organism pathway
Organism: Chryseobacterium nepalense (Prokaryotes > Bacteria > Bacteroidota > Chryseobacterium)
Projected from a reference pathway through KEGG orthologs, so not all of it need apply to this organism.

[Reaction sequence 1]
Step 1: L-Aspartate => Iminoaspartate. L-Aspartate + Oxygen <=> Iminoaspartate + Hydrogen peroxide (R00481, EC 1.4.3.16). Catalysed by L-aspartate oxidase: nadB (M0D58_12520).
Step 2: Iminoaspartate => Quinolinate. Quinolinate + 2 H2O + Orthophosphate <=> Iminoaspartate + Glycerone phosphate (R04292, EC 2.5.1.72). Catalysed by quinolinate synthase: nadA (M0D58_07990).
Step 3: Quinolinate => Nicotinate D-ribonucleotide. Nicotinate D-ribonucleotide + Diphosphate + CO2 <=> Quinolinate + 5-Phospho-alpha-D-ribose 1-diphosphate (R03348, EC 2.4.2.19). Catalysed by nicotinate-nucleotide pyrophosphorylase (carboxylating): nadC (M0D58_12515).
Step 4: Nicotinate D-ribonucleotide <=> Deamino-NAD+. ATP + Nicotinate D-ribonucleotide <=> Diphosphate + Deamino-NAD+ (R03005, EC 2.7.7.18). Catalysed by nicotinate-nucleotide adenylyltransferase: nadD (M0D58_13425).
Step 5: Deamino-NAD+ => NAD+. ATP + Deamino-NAD+ + Ammonia <=> AMP + Diphosphate + NAD+ (R00189, EC 6.3.1.5). Catalysed by NAD+ synthase: nadE (M0D58_15915).

[Further reactions]
Succinate semialdehyde => Succinate. Succinate semialdehyde + NAD+ + H2O <=> Succinate + NADH + H+ (R00713, EC 1.2.1.16). Catalysed by succinate-semialdehyde dehydrogenase / glutarate-semialdehyde dehydrogenase: M0D58_08890.
Succinate semialdehyde => Succinate. Succinate semialdehyde + NADP+ + H2O <=> Succinate + NADPH + H+ (R00714, EC 1.2.1.16, 1.2.1.79). Catalysed by succinate-semialdehyde dehydrogenase / glutarate-semialdehyde dehydrogenase: M0D58_08890.
Nicotinate D-ribonucleotide <=> Nicotinate. Nicotinate D-ribonucleotide + Diphosphate + ADP + Orthophosphate <=> Nicotinate + 5-Phospho-alpha-D-ribose 1-diphosphate + ATP + H2O + H+ (R01724, EC 6.3.4.21). Catalysed by nicotinate phosphoribosyltransferase: pncB (M0D58_13080).
Nicotinate D-ribonucleotide => Nicotinate D-ribonucleoside. Nicotinate D-ribonucleotide + H2O <=> Nicotinate D-ribonucleoside + Orthophosphate (R03346, EC 3.1.3.5). Catalysed by 5'-nucleotidase: M0D58_07515; 5'/3'-nucleotidase: surE (M0D58_11090).
Nicotinate D-ribonucleoside <=> Nicotinate. Nicotinate D-ribonucleoside + Orthophosphate <=> Nicotinate + alpha-D-Ribose 1-phosphate + H+ (R02295, EC 2.4.2.1). Catalysed by purine-nucleoside phosphorylase: M0D58_08640; purine-nucleoside phosphorylase: deoD (M0D58_07780).
Nicotinamide => Nicotinate. Nicotinamide + H2O <=> Nicotinate + Ammonia (R01268, EC 3.5.1.19). Catalysed by nicotinamidase/pyrazinamidase: pncA (M0D58_02315).
Nicotinamide D-ribonucleotide <=> NAD+. ATP + Nicotinamide D-ribonucleotide <=> Diphosphate + NAD+ (R00137, EC 2.7.7.18). Catalysed by nicotinate-nucleotide adenylyltransferase: nadD.
NAD+ => NADP+. ATP + NAD+ <=> ADP + NADP+ (R00104, EC 2.7.1.23). Catalysed by NAD+ kinase: M0D58_10855.
NAD+ => Nicotinamide. NAD+ + Histone N6-acetyl-L-lysine + H2O <=> Nicotinamide + Histone-L-lysine + O-Acetyl-ADP-ribose + H+ (R10633, EC 2.3.1.286). Catalysed by NAD-dependent protein deacetylase/lipoamidase: M0D58_11605.
NAD+ => Nicotinamide. NAD+ + Protein N6-acetyl-L-lysine + H2O <=> Nicotinamide + Protein lysine + O-Acetyl-ADP-ribose + H+ (R10634, EC 2.3.1.286). Catalysed by NAD-dependent protein deacetylase/lipoamidase: M0D58_11605.
Nicotinamide D-ribonucleotide => Nicotinate D-ribonucleotide. Nicotinamide D-ribonucleotide + H2O <=> Nicotinate D-ribonucleotide + Ammonia (R02322, EC 3.5.1.42). Catalysed by nicotinamide-nucleotide amidase: M0D58_02365, M0D58_04310.
Nicotinamide D-ribonucleotide => Nicotinamide-beta-riboside. Nicotinamide D-ribonucleotide + H2O <=> Nicotinamide-beta-riboside + Orthophosphate (R02323, EC 3.1.3.5). Catalysed by 5'-nucleotidase: M0D58_07515; 5'/3'-nucleotidase: surE.
Nicotinamide-beta-riboside <=> Nicotinamide. Nicotinamide-beta-riboside + Orthophosphate <=> Nicotinamide + alpha-D-Ribose 1-phosphate (R02294, EC 2.4.2.1). Catalysed by purine-nucleoside phosphorylase: M0D58_08640; purine-nucleoside phosphorylase: deoD.

This pathway is Nicotinate and nicotinamide metabolism - Chryseobacterium nepalense.
KEGG pathway cnp00760
Class: Metabolism > Metabolism of cofactors and vitamins

[Modules complete in this genome]
NAD biosynthesis, aspartate => quinolinate => NAD (M00115)
